Organism: Vitis vinifera
Source: PlantRegMap
Method: promoter scan with the factor's binding motif, no further support

Genes with the motif in their promoter (190):
GSVIVG01000109001, GSVIVG01000159001, GSVIVG01000405001, GSVIVG01000689001, GSVIVG01001115001, GSVIVG01001144001, GSVIVG01001162001, GSVIVG01001190001, GSVIVG01001191001, GSVIVG01001842001, GSVIVG01001974001, GSVIVG01002028001, GSVIVG01002068001, GSVIVG01003129001, GSVIVG01003209001, GSVIVG01003434001, GSVIVG01003710001, GSVIVG01003779001, GSVIVG01004097001, GSVIVG01004282001, GSVIVG01004448001, GSVIVG01004706001, GSVIVG01004942001, GSVIVG01005133001, GSVIVG01005209001,
GSVIVG01005416001, GSVIVG01005934001, GSVIVG01006045001, GSVIVG01006444001, GSVIVG01006627001, GSVIVG01007116001, GSVIVG01007214001, GSVIVG01007601001, GSVIVG01008164001, GSVIVG01008264001, GSVIVG01008265001, GSVIVG01008282001, GSVIVG01008477001, GSVIVG01008504001, GSVIVG01008573001, GSVIVG01008640001, GSVIVG01009496001, GSVIVG01009523001, GSVIVG01009558001, GSVIVG01009561001, GSVIVG01009562001, GSVIVG01009820001, GSVIVG01009941001, GSVIVG01010210001, GSVIVG01010510001,
GSVIVG01010980001, GSVIVG01011646001, GSVIVG01011719001, GSVIVG01011808001, GSVIVG01011908001, GSVIVG01012001001, GSVIVG01012222001, GSVIVG01012225001, GSVIVG01012377001, GSVIVG01013113001, GSVIVG01013134001, GSVIVG01014252001, GSVIVG01014381001, GSVIVG01014747001, GSVIVG01014792001, GSVIVG01015121001, GSVIVG01015183001, GSVIVG01015249001, GSVIVG01015250001, GSVIVG01015309001, GSVIVG01015587001, GSVIVG01016497001, GSVIVG01016645001, GSVIVG01017146001, GSVIVG01017651001,
GSVIVG01017789001, GSVIVG01018824001, GSVIVG01018989001, GSVIVG01019349001, GSVIVG01019388001, GSVIVG01019418001, GSVIVG01019446001, GSVIVG01019468001, GSVIVG01019532001, GSVIVG01019562001, GSVIVG01019684001, GSVIVG01019739001, GSVIVG01019945001, GSVIVG01020126001, GSVIVG01020587001, GSVIVG01020771001, GSVIVG01021090001, GSVIVG01021189001, GSVIVG01021195001, GSVIVG01021209001, GSVIVG01021260001, GSVIVG01021582001, GSVIVG01022113001, GSVIVG01022264001, GSVIVG01022285001,
GSVIVG01022623001, GSVIVG01023200001, GSVIVG01023259001, GSVIVG01023731001, GSVIVG01023903001, GSVIVG01023904001, GSVIVG01024200001, GSVIVG01024339001, GSVIVG01024517001, GSVIVG01024538001, GSVIVG01024602001, GSVIVG01024723001, GSVIVG01024745001, GSVIVG01024746001, GSVIVG01024980001, GSVIVG01025123001, GSVIVG01025173001, GSVIVG01025232001, GSVIVG01025318001, GSVIVG01025373001, GSVIVG01025521001, GSVIVG01025552001, GSVIVG01025953001, GSVIVG01025968001, GSVIVG01026083001,
GSVIVG01026894001, GSVIVG01027118001, GSVIVG01027151001, GSVIVG01027515001, GSVIVG01027593001, GSVIVG01028069001, GSVIVG01028072001, GSVIVG01028082001, GSVIVG01028314001, GSVIVG01028866001, GSVIVG01028911001, GSVIVG01029032001, GSVIVG01029048001, GSVIVG01029273001, GSVIVG01029389001, GSVIVG01029909001, GSVIVG01030179001, GSVIVG01030240001, GSVIVG01030274001, GSVIVG01030286001, GSVIVG01030843001, GSVIVG01030950001, GSVIVG01031035001, GSVIVG01031188001, GSVIVG01031201001,
GSVIVG01031392001, GSVIVG01031397001, GSVIVG01031760001, GSVIVG01032163001, GSVIVG01032215001, GSVIVG01032456001, GSVIVG01032565001, GSVIVG01032729001, GSVIVG01032735001, GSVIVG01032840001, GSVIVG01032979001, GSVIVG01033094001, GSVIVG01033097001, GSVIVG01033266001, GSVIVG01033437001, GSVIVG01033619001, GSVIVG01033851001, GSVIVG01033868001, GSVIVG01033975001, GSVIVG01034023001, GSVIVG01034106001, GSVIVG01034166001, GSVIVG01034512001, GSVIVG01034576001, GSVIVG01035401001,
GSVIVG01035473001, GSVIVG01035474001, GSVIVG01035835001, GSVIVG01035921001, GSVIVG01036115001, GSVIVG01036388001, GSVIVG01036396001, GSVIVG01036807001, GSVIVG01036857001, GSVIVG01037173001, GSVIVG01037400001, GSVIVG01037637001, GSVIVG01037737001, GSVIVG01037944001, GSVIVG01038617001

Regulon: GSVIVG01017835001 targets
